Organism: Pseudokineococcus lusitanus. Proteins placed by automatic annotation (unreviewed entries).

Sub-pathway: chorismate from D-erythrose 4-phosphate and phosphoenolpyruvate
Step 1 of 7: 3-deoxy-7-phosphoheptulonate synthase (EC 2.5.1.54). Genes: EDC03_1251 (A0A3N1HMB4)
  D-erythrose 4-phosphate + phosphoenolpyruvate + H2O = 7-phospho-2-dehydro-3-deoxy-D-arabino-heptonate + phosphate [RHEA:14717]
Step 2 of 7: 3-dehydroquinate synthase (EC 4.2.3.4). Genes: aroB (EDC03_3056, A0A3N1G989)
  7-phospho-2-dehydro-3-deoxy-D-arabino-heptonate = 3-dehydroquinate + phosphate [RHEA:21968]
Step 3 of 7: 3-dehydroquinate dehydratase (EC 4.2.1.10). Genes: aroQ (EDC03_3058, A0A3N1G9C5)
  3-dehydroquinate = 3-dehydroshikimate + H2O [RHEA:21096]
Step 5 of 7: shikimate kinase (EC 2.7.1.71). Genes: aroK (EDC03_3059, A0A3N1G9B1)
  shikimate + ATP = 3-phosphoshikimate + ADP + H(+) [RHEA:13121]
Step 6 of 7: 3-phosphoshikimate 1-carboxyvinyltransferase (EC 2.5.1.19). Genes: aroA (EDC03_0629, A0A3N1HUD0)
  3-phosphoshikimate + phosphoenolpyruvate = 5-O-(1-carboxyvinyl)-3-phosphoshikimate + phosphate [RHEA:21256]
Step 7 of 7: chorismate synthase (EC 4.2.3.5). Genes: aroC (EDC03_3061, A0A3N1G9D7)
  5-O-(1-carboxyvinyl)-3-phosphoshikimate = chorismate + phosphate [RHEA:21020]

Pathway: chorismate biosynthesis (metabolic intermediate biosynthesis) in Pseudokineococcus lusitanus.
